Cell cycle organisation > DNA replication > preinitiation > origin recognition complex > component ORC3
Vanilla planifolia, MapMan bin assignment (PLAZA 5.0)

Identifier: 13.2.1.1.3
Parent bin: Cell cycle organisation > DNA replication > preinitiation > origin recognition complex

Genes assigned to this bin (1):
- HPP92_000954
